MapMan bin: Vesicle trafficking > endocytic trafficking
Species: Cenchrus purpureus
Database: MapMan bin assignment (PLAZA 5.0)
Identifier: 22.4
Parent bin: Vesicle trafficking
Child terms with annotated genes: Vesicle trafficking > endocytic trafficking > ESCRT-mediated sorting (86); Vesicle trafficking > endocytic trafficking > Retromer-mediated protein recycling (24); Vesicle trafficking > endocytic trafficking > ubiquitylated cargo adaptation (31); Vesicle trafficking > endocytic trafficking > endocytic recycling (8); Vesicle trafficking > endocytic trafficking > clathrin-independent machinery (4)

Vesicle trafficking > endocytic trafficking > ESCRT-mediated sorting (86):
GWHGAORA015413, GWHGAORA044395, GWHGAORA048338, GWHGAORA044214, GWHGAORA029408, GWHGAORA024234, GWHGAORA018588, GWHGAORA007207, GWHGAORA010740, GWHGAORA009120, GWHGAORA044552, GWHGAORA045031, GWHGAORA004169, GWHGAORA000538, GWHGAORA058377, GWHGAORA057051, GWHGAORA007134, GWHGAORA036532, GWHGAORA065197, GWHGAORA041745, GWHGAORA033227, GWHGAORA007144, GWHGAORA055349, GWHGAORA016385, GWHGAORA031913,
GWHGAORA061307, GWHGAORA051658, GWHGAORA015426, GWHGAORA051255, GWHGAORA057751, GWHGAORA039109, GWHGAORA006529, GWHGAORA034409, GWHGAORA032032, GWHGAORA043949, GWHGAORA026986, GWHGAORA018959, GWHGAORA018940, GWHGAORA019671, GWHGAORA029466, GWHGAORA013179, GWHGAORA057136, GWHGAORA062483, GWHGAORA032195, GWHGAORA047147, GWHGAORA007472, GWHGAORA000381, GWHGAORA032422, GWHGAORA043069, GWHGAORA045227,
GWHGAORA048456, GWHGAORA049224, GWHGAORA058392, GWHGAORA022469, GWHGAORA057427, GWHGAORA018304, GWHGAORA044169, GWHGAORA026983, GWHGAORA005643, GWHGAORA056958, GWHGAORA007341, GWHGAORA031208, GWHGAORA028805, GWHGAORA019356, GWHGAORA029544, GWHGAORA024266, GWHGAORA029045, GWHGAORA052022, GWHGAORA064869, GWHGAORA048648, GWHGAORA026493, GWHGAORA024272, GWHGAORA049279, GWHGAORA005635, GWHGAORA043220,
GWHGAORA029422, GWHGAORA055347, GWHGAORA051679, GWHGAORA041400, GWHGAORA029343, GWHGAORA031381, GWHGAORA052296, GWHGAORA004142, GWHGAORA015405, GWHGAORA059690, GWHGAORA054827

Vesicle trafficking > endocytic trafficking > Retromer-mediated protein recycling (24):
- GWHGAORA002621
- GWHGAORA003303
- GWHGAORA013704
- GWHGAORA013727
- GWHGAORA015668
- GWHGAORA015691
- GWHGAORA016128
- GWHGAORA020086
- GWHGAORA020087
- GWHGAORA024224
- GWHGAORA024256
- GWHGAORA026267
- GWHGAORA030834
- GWHGAORA031126
- GWHGAORA037566
- GWHGAORA037641
- GWHGAORA038266
- GWHGAORA038270
- GWHGAORA043126
- GWHGAORA045309
- GWHGAORA045533
- GWHGAORA050525
- GWHGAORA058670
- GWHGAORA059128

Vesicle trafficking > endocytic trafficking > ubiquitylated cargo adaptation (31):
GWHGAORA002605, GWHGAORA003308, GWHGAORA011039, GWHGAORA013860, GWHGAORA016189, GWHGAORA018456, GWHGAORA023652, GWHGAORA028516, GWHGAORA031131, GWHGAORA032171, GWHGAORA033600, GWHGAORA034321, GWHGAORA035486, GWHGAORA035491, GWHGAORA036969, GWHGAORA037553, GWHGAORA038272, GWHGAORA040641, GWHGAORA040666, GWHGAORA041269, GWHGAORA041577, GWHGAORA042251, GWHGAORA042591, GWHGAORA043521, GWHGAORA044211,
GWHGAORA044220, GWHGAORA045302, GWHGAORA052157, GWHGAORA052658, GWHGAORA060340, GWHGAORA064100

Vesicle trafficking > endocytic trafficking > endocytic recycling (8):
GWHGAORA063562, GWHGAORA058382, GWHGAORA029036, GWHGAORA057434, GWHGAORA015417, GWHGAORA057452, GWHGAORA020900, GWHGAORA063544

Vesicle trafficking > endocytic trafficking > clathrin-independent machinery (4):
GWHGAORA018336, GWHGAORA052254, GWHGAORA052253, GWHGAORA018337
